A KEGG organism pathway
Organism: Comamonas endophytica (Prokaryotes > Bacteria > Betaproteobacteria > Comamonas)
Genes are placed on KEGG's reference pathway by orthology. The organism may not use every step.

Genes
secY (M9799_09630): preprotein translocase subunit SecY [K03076]
secE (M9799_07110): preprotein translocase subunit SecE [K03073]
secG (M9799_03950): preprotein translocase subunit SecG [K03075]
secD (M9799_08795): protein translocase subunit SecD [K03072]
secF (M9799_08790): protein translocase subunit SecF [K03074]
yajC (M9799_08800): preprotein translocase subunit YajC [K03210]
yidC (M9799_08545): membrane protein insertase YidC [K03217]
secB (M9799_11605): protein-export chaperone SecB [K03071]
ffh (M9799_10880): signal recognition particle protein [K03106; EC 3.6.5.4]
ffs (M9799_02620): signal recognition particle sRNA small type [K01983]
ftsY (M9799_11520): signal recognition particle-docking protein FtsY [K03110]
tatA (M9799_05445): Sec-independent protein translocase subunit TatA [K03116]
tatB (M9799_05440): Sec-independent protein translocase protein TatB [K03117]
tatC (M9799_05435): twin-arginine translocase subunit TatC [K03118]
lepB (M9799_04310): signal peptidase I [K03100; EC 3.4.21.89]
lspA (M9799_04795): signal peptidase II [K03101; EC 3.4.23.36]

Name of this pathway: Protein export - Comamonas endophytica
KEGG pathway cenp03060
Class: Genetic Information Processing > Folding, sorting and degradation
